Gluconeogenesis in Zoogloea dura

Class: Carbohydrate biosynthesis. Proteins placed by automatic annotation (unreviewed entries).

Member: phosphoenolpyruvate carboxykinase (GTP) (EC 4.1.1.32). Genes: pckG (HHL15_09865, A0A848G4A0)
  oxaloacetate + GTP = phosphoenolpyruvate + GDP + CO2 [RHEA:10388]
Member: pyruvate, water dikinase (EC 2.7.9.2). Genes: ppsA (HHL15_21845, A0A848GA76)
  pyruvate + ATP + H2O = phosphoenolpyruvate + AMP + phosphate + 2 H(+) [RHEA:11364]
Member: triose-phosphate isomerase (EC 5.3.1.1). Genes: tpiA (HHL15_06920, A0A848FZV7)
  D-glyceraldehyde 3-phosphate = dihydroxyacetone phosphate [RHEA:18585]
